Pentose and glucuronate interconversions - Blastochloris tepida
KEGG pathway blag00040
Organism: Blastochloris tepida (Prokaryotes > Bacteria > Alphaproteobacteria > Blastochloris)
The steps and any description are KEGG's general ones. This genome's genes are matched to them by orthology.
Class: Metabolism > Carbohydrate metabolism

Reactions:
- UDP-glucose <=> UDP-glucuronate. UDP-glucose + H2O + 2 NAD+ <=> UDP-glucuronate + 2 NADH + 2 H+ (R00286, EC 1.1.1.22). Catalysed by UDPglucose 6-dehydrogenase: ugdH (BLTE_35140).
- D-Glucose 1-phosphate => UDP-glucose. UTP + D-Glucose 1-phosphate <=> Diphosphate + UDP-glucose (R00289, EC 2.7.7.9). Catalysed by UTP--glucose-1-phosphate uridylyltransferase: exoN2 (BLTE_22570).
- 2,5-Dioxopentanoate => 2-Oxoglutarate. 2,5-Dioxopentanoate + NAD+ + H2O <=> 2-Oxoglutarate + NADH + H+ (R11768, EC 1.2.1.-). Catalysed by alpha-ketoglutaric semialdehyde dehydrogenase: BLTE_00420, BLTE_29430.
- D-Ribulose 5-phosphate <=> D-Xylulose 5-phosphate (R01529, EC 5.1.3.1). Catalysed by ribulose-phosphate 3-epimerase: rpe (BLTE_02160).
